D-glucarate degradation in Nonomuraea pusilla

Class: Carbohydrate acid metabolism. Proteins placed by automatic annotation (unreviewed entries).

Sub-pathway: 2,5-dioxopentanoate from D-glucarate
Step 2 of 2: 5-dehydro-4-deoxyglucarate dehydratase (EC 4.2.1.41). Genes: SAMN05660976_03012 (A0A1H7S1N3), SAMN05660976_06859 (A0A1H8DZ82)
  5-dehydro-4-deoxy-D-glucarate + H(+) = 2,5-dioxopentanoate + CO2 + H2O [RHEA:24608]
